TCA cycle in Chryseobacterium indologenes AA5

Genome GCF_002025665.1 (Bacteroidota); 14 of 16 orthologous groups present.

- GltA, Citrate synthase (COG0372; EC 2.3.3.16): BUE84_RS01760 (WP_034694713.1, 428 aa), BUE84_RS04980 (WP_079240734.1, 384 aa)
  oxaloacetate + acetyl-CoA + H2O = citrate + CoA + H(+)
- AcnA, Aconitase A (COG1048; EC 4.2.1.3): BUE84_RS21750 (WP_079244008.1, 755 aa)
  citrate = D-threo-isocitrate
- AcnB, Aconitase B (COG1049; EC 4.2.1.3): BUE84_RS21745 (WP_079243471.1, 927 aa)
  citrate = D-threo-isocitrate
- IcdM, Isocitrate dehydrogenase (COG2838; EC 1.1.1.42): BUE84_RS14005 (WP_079242165.1, 739 aa)
  D-threo-isocitrate + NADP(+) = 2-oxoglutarate + CO2 + NADPH
- LeuB, Isocitrate dehydrogenase (COG0473; EC 1.1.1.42): BUE84_RS10645 (WP_079241609.1, 374 aa)
  D-threo-isocitrate + NADP(+) = 2-oxoglutarate + CO2 + NADPH
- SucA, 2-oxoglutarate dehydrogenase complex, dehydrogenase (E1) component (COG0567; EC 1.2.4.2): BUE84_RS12385 (WP_079241884.1, 938 aa)
  N(6)-[(R)-lipoyl]-L-lysyl-[protein] + 2-oxoglutarate + H(+) = N(6)-[(R)-S(8)-succinyldihydrolipoyl]-L-lysyl-[protein] + CO2
- SucD, Succinyl-CoA synthetase, alpha subunit (COG0074; EC 6.2.1.5): BUE84_RS18060 (WP_034699171.1, 290 aa)
  succinate + ATP + CoA = succinyl-CoA + ADP + phosphate
- SucC, Succinyl-CoA synthetase, beta subunit (COG0045; EC 6.2.1.5): BUE84_RS19540 (WP_034694875.1, 396 aa)
  succinate + ATP + CoA = succinyl-CoA + ADP + phosphate
- SdhA, Succinate dehydrogenase, flavoprotein subunit (COG1053; EC 1.3.5.1): BUE84_RS17745 (WP_079242848.1, 638 aa), BUE84_RS20600 (WP_079243304.1, 670 aa)
  a quinone + succinate = fumarate + a quinol
- SdhB/FrdB, Succinate dehydrogenase, Fe-S protein subunit (COG0479; EC 1.3.5.1): BUE84_RS17750 (WP_079242849.1, 250 aa), BUE84_RS20595 (WP_034693080.1, 255 aa)
  a quinone + succinate = fumarate + a quinol
- TtdA, Fumarate hydratase class I, N-terminal domain (COG1951; EC 4.2.1.2): BUE84_RS22135 (WP_079243525.1, 535 aa)
  (S)-malate = fumarate + H2O
- FumA, Fumarate hydratase class I, C-terminal domain (COG1838; EC 4.2.1.2): BUE84_RS22135 (WP_079243525.1, 535 aa)
  (S)-malate = fumarate + H2O
- FumC, Fumarase hydratase, class II (COG0114; EC 4.2.1.2): BUE84_RS22140 (WP_079243526.1, 464 aa)
  (S)-malate = fumarate + H2O
- Mdh, Malate dehydrogenase (COG0039; EC 1.1.1.37): BUE84_RS17705 (WP_034699354.1, 308 aa)
  (S)-malate + NAD(+) = oxaloacetate + NADH + H(+)
Not found in this genome: Icd (COG0538), AllD (COG2055)
